A KEGG organism pathway
Organism: Christiangramia fulva (Prokaryotes > Bacteria > Bacteroidota > Christiangramia)
Derived from the reference map by orthology, which does not show that the pathway is active here.

[Reactions]
- Cyclohexane-1-carboxylate => trans-4-Hydroxycyclohexanecarboxylate. Cyclohexane-1-carboxylate + 2 Reduced ferredoxin + Oxygen + 2 H+ <=> trans-4-Hydroxycyclohexanecarboxylate + 2 Oxidized ferredoxin + H2O (R13327, EC 1.14.15.40). Catalysed by 3-phenylpropionate/trans-cinnamate dioxygenase ferredoxin reductase component: C7S20_03930; ferredoxin, 2Fe-2S: C7S20_08180.
- Catechol => 2-Hydroxymuconate semialdehyde. Catechol + Oxygen <=> 2-Hydroxymuconate semialdehyde (R00816, EC 1.13.11.2). Catalysed by catechol 2,3-dioxygenase: C7S20_14365.
- 4-Hydroxy-2-oxopentanoate => Acetaldehyde + Pyruvate. Acetaldehyde + Pyruvate <=> 4-Hydroxy-2-oxopentanoate (R00750, EC 4.1.3.39). Catalysed by 4-hydroxy 2-oxovalerate aldolase: C7S20_17390.
- 3-Oxoadipyl-CoA => Succinyl-CoA + Acetyl-CoA. Succinyl-CoA + Acetyl-CoA <=> CoA + 3-Oxoadipyl-CoA (R00829, EC 2.3.1.16). Catalysed by acetyl-CoA acyltransferase: C7S20_16260.
- 3-Hydroxypimeloyl-CoA => 3-Oxopimeloyl-CoA. 3-Hydroxypimeloyl-CoA + NAD+ <=> 3-Oxopimeloyl-CoA + NADH + H+ (R05305, EC 1.1.1.35). Catalysed by 3-hydroxyacyl-CoA dehydrogenase: C7S20_16250.
- 3-Oxopimeloyl-CoA => Glutaryl-CoA. 3-Oxopimeloyl-CoA + CoA <=> Glutaryl-CoA + Acetyl-CoA (R05586, EC 2.3.1.16). Catalysed by acetyl-CoA acyltransferase: C7S20_16260.
- Glutaryl-CoA => Crotonoyl-CoA. Glutaryl-CoA + Electron-transferring flavoprotein <=> Crotonoyl-CoA + Reduced electron-transferring flavoprotein + CO2 (R02488, EC 1.3.8.6). Catalysed by glutaryl-CoA dehydrogenase: C7S20_09480, C7S20_08190.
- (S)-3-Hydroxybutanoyl-CoA => Acetoacetyl-CoA. (S)-3-Hydroxybutanoyl-CoA + NADP+ <=> Acetoacetyl-CoA + NADPH + H+ (R01976, EC 1.1.1.157). Catalysed by 3-hydroxybutyryl-CoA dehydrogenase: C7S20_00435.
- Acetoacetyl-CoA => Acetyl-CoA. 2 Acetyl-CoA <=> CoA + Acetoacetyl-CoA (R00238, EC 2.3.1.16, 2.3.1.9). Catalysed by acetyl-CoA C-acetyltransferase: C7S20_14025; acetyl-CoA acyltransferase: C7S20_16260.
- 3-Sulfocatechol => 2-Hydroxymuconate. 3-Sulfocatechol + Oxygen + H2O <=> 2-Hydroxymuconate + Sulfite (R07795, EC 1.13.11.2). Catalysed by catechol 2,3-dioxygenase: C7S20_14365.

Name of this pathway: Benzoate degradation - Christiangramia fulva
KEGG pathway grs00362
Class: Metabolism > Xenobiotics biodegradation and metabolism
